A KEGG organism pathway
Organism: Corynebacterium dentalis WGS1543
The steps and any description are KEGG's general ones. This genome's genes are matched to them by orthology.
Only part of this genome's gene assignments is listed here.

[Genes]
atpA (ACF3NM_04410): F-type H+/Na+-transporting ATPase subunit alpha [K02111; EC 7.1.2.2, 7.2.2.1]

The pathway described above: Photosynthesis - Corynebacterium dentalis WGS1543
KEGG pathway cden00195
Class: Metabolism > Energy metabolism

[Modules complete in this genome]
F-type ATPase, prokaryotes and chloroplasts (M00157)
